DTTP biosynthesis in Gymnodraco acuticeps

Class: Pyrimidine metabolism. Proteins placed by automatic annotation (unreviewed entries).

Member: thymidylate synthase (EC 2.1.1.45). Genes: tyms (A0A6P8U090)
  dUMP + (6R)-5,10-methylene-5,6,7,8-tetrahydrofolate = 7,8-dihydrofolate + dTMP [RHEA:12104]
